Pathway: SNARE interactions in vesicular transport - Paralichthys olivaceus (Japanese flounder)
KEGG pathway pov04130
Organism: Paralichthys olivaceus (Japanese flounder) (Eukaryotes > Animals > Fishes > other Teleostei)
Genes are placed on KEGG's reference pathway by orthology. The organism may not use every step.
Class: Genetic Information Processing > Folding, sorting and degradation

Interactions and regulation (reference wiring, genes placed by orthology):
* Key: -> activation, -| inhibition, => induced expression, =| repressed expression, --- binding, -+- dissociation, ..> indirect effect, -/- lost interaction, ... state change.
* vamp2 group (vamp2, vamp3, 109633345 [VAMP1], 109645297 [VAMP2]) -> the complex of 109636283 [SNAP23] + stx1a group (stx1a, stx3a, stx3b, stx2b, stx4, 109626096 [STX1B_2_3])
* vamp4 -> the complex of 109636283 [SNAP23] + stx1a group
* vamp4 -> the complex of stx16 + stx6 + vti1a/vti1b
* ykt6 -> the complex of vti1a/vti1b + stx8 + stx7l
* bet1l/bet1 -> the complex of sec22bb/sec22ba + gosr2 + stx5a
* sec22bb/sec22ba -> the complex of bnip1a/bnip1b + use1 + stx18

Genes:
* stx1a (109630248): syntaxin-1A-like isoform X1 [K04560]
* 109626096: syntaxin-2-like [K08486]
* stx3a (109627382): syntaxin-3-like [K08486]
* stx3b (109628609): syntaxin-3-like isoform X1 [K08486]
* stx2b (109633677): syntaxin-2-like isoform X1 [K08486]
* stx19 (109631391): syntaxin-19 [K08487]
* 109636201: syntaxin-11-like [K08487]
* stx11b.1 (109636202): syntaxin-11-like [K08487]
* stx11a (109636350): syntaxin-11-like [K08487]
* 109636363: syntaxin-11-like [K08487]
* stx7l (109632497): syntaxin-7-like [K08488]
* stx16 (109629346): syntaxin-16 isoform X1 [K08489]
* stx5a (109643179): syntaxin-5 isoform X1 [K08490]
* stx17 (109633432): syntaxin-17 [K08491]
* stx18 (109629308): syntaxin-18 isoform X1 [K08492]
* vti1a (109626959): vesicle transport through interaction with t-SNAREs homolog 1A isoform X1 [K08493]
* vti1b (109642480): vesicle transport through interaction with t-SNAREs homolog 1B [K08493]
* gosr1 (109629936): Golgi SNAP receptor complex member 1 [K08495]
* 109635712: Golgi SNAP receptor complex member 1-like [K08495]
* gosr2 (109634186): Golgi SNAP receptor complex member 2 [K08496]
* bnip1a (109624346): vesicle transport protein SEC20 [K08497]
* bnip1b (109635812): vesicle transport protein SEC20-like [K08497]
* stx6 (109642500): syntaxin-6 [K08498]
* stx8 (109627203): syntaxin-8 [K08501]
* bet1l (109623957): BET1-like protein isoform X1 [K08504]
* bet1 (109631882): BET1 homolog [K08504]
* use1 (109625257): vesicle transport protein USE1 isoform X1 [K08507]
* 109636283: synaptosomal-associated protein 23-like [K08508]
* snap29 (109636934): synaptosomal-associated protein 29 [K08509]
* 109633345: synaptobrevin-like [K08510]
* 109626262: vesicle-associated membrane protein 8-like isoform X1 [K08512]
* vamp8 (109633876): vesicle-associated membrane protein 8-like [K08512]
* vamp4 (109625231): vesicle-associated membrane protein 4 isoform X1 [K08513]
* vamp5 (109633586): vesicle-associated membrane protein 5-like [K08514]
* vamp7 (109625828): vesicle-associated membrane protein 7 [K08515]
* ykt6 (109637067): synaptobrevin homolog YKT6 [K08516]
* sec22bb (109625484): vesicle-trafficking protein SEC22b-B [K08517]
* sec22ba (109639718): vesicle-trafficking protein SEC22b-like [K08517]
* stx4 (109646680): syntaxin-4-like [K13502]
* vamp2 (109628740): vesicle-associated membrane protein 2 [K13504]
* 109645297: vesicle-associated membrane protein 2-like [K13504]
* vamp3 (109629315): vesicle-associated membrane protein 3 [K13505]
